Vesicle trafficking > post-Golgi trafficking > clathrin coated vesicle (CCV) machinery > AP-2 cargo adaptor complex
Erigeron canadensis, MapMan bin assignment (PLAZA 5.0)

Identifier: 22.3.1.3
Parent bin: Vesicle trafficking > post-Golgi trafficking > clathrin coated vesicle (CCV) machinery
Child terms with annotated genes: Vesicle trafficking > post-Golgi trafficking > clathrin coated vesicle (CCV) machinery > AP-2 cargo adaptor complex > large subunit alpha (AP2A) (2); Vesicle trafficking > post-Golgi trafficking > clathrin coated vesicle (CCV) machinery > AP-2 cargo adaptor complex > large subunit beta (AP1/2B) (2); Vesicle trafficking > post-Golgi trafficking > clathrin coated vesicle (CCV) machinery > AP-2 cargo adaptor complex > medium subunit mu (AP2M) (1); Vesicle trafficking > post-Golgi trafficking > clathrin coated vesicle (CCV) machinery > AP-2 cargo adaptor complex > small subunit sigma (AP2S) (2)

Vesicle trafficking > post-Golgi trafficking > clathrin coated vesicle (CCV) machinery > AP-2 cargo adaptor complex > large subunit alpha (AP2A) (2):
ECA233G5521, ECA238G1224

Vesicle trafficking > post-Golgi trafficking > clathrin coated vesicle (CCV) machinery > AP-2 cargo adaptor complex > large subunit beta (AP1/2B) (2):
- ECA240G1636
- ECA233G5934

Vesicle trafficking > post-Golgi trafficking > clathrin coated vesicle (CCV) machinery > AP-2 cargo adaptor complex > medium subunit mu (AP2M) (1):
ECA246G5118

Vesicle trafficking > post-Golgi trafficking > clathrin coated vesicle (CCV) machinery > AP-2 cargo adaptor complex > small subunit sigma (AP2S) (2):
ECA232G0612, ECA233G2571
